Phospholipid metabolism in Heyndrickxia sporothermodurans

Class: Lipid metabolism. Proteins placed by automatic annotation (unreviewed entries).

Member: acyl phosphate:glycerol-3-phosphate acyltransferase (EC 2.3.1.275). Genes: plsY (B4102_1075, A0A150KNE1), plsY (B4102_0650, A0A150L8J8)
  an acyl phosphate + sn-glycerol 3-phosphate = a 1-acyl-sn-glycero-3-phosphate + phosphate [RHEA:34075]
Member: phosphate acyltransferase (EC 2.3.1.274). Genes: plsX (B4102_1295, A0A150L7A5)
  a fatty acyl-[ACP] + phosphate = an acyl phosphate + holo-[ACP] [RHEA:42292]
